Lipoprotein biosynthesis (N-acyl transfer) in Mangrovibacter phragmitis

Class: Protein modification. Proteins placed by automatic annotation (unreviewed entries).

Member: apolipoprotein N-acyltransferase (EC 2.3.1.269). Genes: lnt (A9B99_12305, A0A1B7L1E5)
  N-terminal S-1,2-diacyl-sn-glyceryl-L-cysteinyl-[lipoprotein] + a glycerophospholipid = N-acyl-S-1,2-diacyl-sn-glyceryl-L-cysteinyl-[lipoprotein] + a 2-acyl-sn-glycero-3-phospholipid + H(+) [RHEA:48228]
